# Cell wall organisation > hemicellulose > xylan > biosynthesis > glucuronosyltransferase activities

Organism: Beta vulgaris subsp. vulgaris
Source: MapMan bin assignment (MapMan store resource 534)

Cell wall organisation > hemicellulose > xylan > biosynthesis > glucuronosyltransferase activities > glucuronosyltransferase (GUX) (5):
bv1_010840_hqne, bv1_022640_xhqe, bv4_081520_xada, bv4_081530_kikr, bv6_132980_satj

Cell wall organisation > hemicellulose > xylan > biosynthesis > glucuronosyltransferase activities > glucuronoxylan glucuronosyltransferase (IRX7) (1):
bv9_205710_mgjh

Identifier: 21.2.2.1.2
Parent bin: Cell wall organisation > hemicellulose > xylan > biosynthesis
Child terms with annotated genes: Cell wall organisation > hemicellulose > xylan > biosynthesis > glucuronosyltransferase activities > glucuronosyltransferase (GUX) (5); Cell wall organisation > hemicellulose > xylan > biosynthesis > glucuronosyltransferase activities > glucuronoxylan glucuronosyltransferase (IRX7) (1)
